L-valine biosynthesis in Myroides phaeus

Class: Amino-acid biosynthesis. Proteins placed by automatic annotation (unreviewed entries).

Sub-pathway: L-valine from pyruvate
Step 1 of 4: acetolactate synthase (EC 2.2.1.6). Genes: SAMN05421818_11025 (A0A1G8EC71), SAMN05421818_11026 (A0A1G8ECA2)
  2 pyruvate + H(+) = (2S)-2-acetolactate + CO2 [RHEA:25249]
Step 3 of 4: dihydroxy-acid dehydratase (EC 4.2.1.9). Genes: ilvD (SAMN05421818_11024, A0A1G8EBH5)
  (2R)-2,3-dihydroxy-3-methylbutanoate = 3-methyl-2-oxobutanoate + H2O [RHEA:24809]
  (2R,3R)-2,3-dihydroxy-3-methylpentanoate = (S)-3-methyl-2-oxopentanoate + H2O [RHEA:27694]
Step 4 of 4: branched-chain-amino-acid transaminase (EC 2.6.1.42). Genes: SAMN05421818_10645 (A0A1G8D914)
  L-isoleucine + 2-oxoglutarate = (S)-3-methyl-2-oxopentanoate + L-glutamate [RHEA:24801]
  L-leucine + 2-oxoglutarate = 4-methyl-2-oxopentanoate + L-glutamate [RHEA:18321]
  L-valine + 2-oxoglutarate = 3-methyl-2-oxobutanoate + L-glutamate [RHEA:24813]
Step 4 of 4: branched-chain-amino-acid transaminase (EC 2.6.1.42). Genes: ilvE (SAMN05421818_11023, A0A1G8EC51)
  L-isoleucine + 2-oxoglutarate = (S)-3-methyl-2-oxopentanoate + L-glutamate [RHEA:24801]
  L-valine + 2-oxoglutarate = 3-methyl-2-oxobutanoate + L-glutamate [RHEA:24813]
  L-leucine + 2-oxoglutarate = 4-methyl-2-oxopentanoate + L-glutamate [RHEA:18321]

Not placed at a step:
Other members. Genes: SAMN05421818_11027 (A0A1G8EC94)
